Pathway: Aminoacyl-tRNA biosynthesis - Geothrix sp. PMB-07
KEGG pathway gep00970
Organism: Geothrix sp. PMB-07 (Prokaryotes > Bacteria > Acidobacteriota > Geothrix)
The steps and any description are KEGG's general ones. This genome's genes are matched to them by orthology.
Only part of this genome's gene assignments is listed here.
Class: Genetic Information Processing > Translation

[Reactions]
L-Tyrosine => L-Tyrosyl-tRNA(Tyr). ATP + L-Tyrosine + tRNA(Tyr) <=> AMP + Diphosphate + L-Tyrosyl-tRNA(Tyr) (R02918, EC 6.1.1.1). Catalysed by tyrosyl-tRNA synthetase: tyrS (Q9293_10215).
L-Arginine => L-Arginyl-tRNA(Arg). ATP + L-Arginine + tRNA(Arg) <=> AMP + Diphosphate + L-Arginyl-tRNA(Arg) (R03646, EC 6.1.1.19). Catalysed by arginyl-tRNA synthetase: argS (Q9293_02215).
L-Asparagine => L-Asparaginyl-tRNA(Asn). ATP + L-Asparagine + tRNA(Asn) <=> AMP + Diphosphate + L-Asparaginyl-tRNA(Asn) (R03648, EC 6.1.1.22). Catalysed by asparaginyl-tRNA synthetase: asnS (Q9293_13470).
L-Asparaginyl-tRNA(Asn) => L-Aspartyl-tRNA(Asn). L-Asparaginyl-tRNA(Asn) + L-Glutamate + Orthophosphate + ADP <=> L-Aspartyl-tRNA(Asn) + L-Glutamine + ATP + H2O (R04212, EC 6.3.5.6). Catalysed by aspartyl-tRNA(Asn)/glutamyl-tRNA(Gln) amidotransferase subunit A: gatA (Q9293_07370); aspartyl-tRNA(Asn)/glutamyl-tRNA(Gln) amidotransferase subunit B: gatB (Q9293_18555); aspartyl-tRNA(Asn)/glutamyl-tRNA(Gln) amidotransferase subunit C: gatC (Q9293_06105).
L-Cysteine => L-Cysteinyl-tRNA(Cys). ATP + L-Cysteine + tRNA(Cys) <=> AMP + Diphosphate + L-Cysteinyl-tRNA(Cys) (R03650, EC 6.1.1.16). Catalysed by cysteinyl-tRNA synthetase: cysS (Q9293_05920).
L-Glutamine => Glutaminyl-tRNA. ATP + L-Glutamine + tRNA(Gln) <=> AMP + Diphosphate + Glutaminyl-tRNA (R03652, EC 6.1.1.18). Catalysed by glutaminyl-tRNA synthetase: Q9293_02660.
Glutaminyl-tRNA => L-Glutamyl-tRNA(Gln). Glutaminyl-tRNA + L-Glutamate + Orthophosphate + ADP <=> L-Glutamyl-tRNA(Gln) + L-Glutamine + ATP + H2O (R03905, EC 6.3.5.7). Catalysed by aspartyl-tRNA(Asn)/glutamyl-tRNA(Gln) amidotransferase subunit A: gatA; aspartyl-tRNA(Asn)/glutamyl-tRNA(Gln) amidotransferase subunit B: gatB; aspartyl-tRNA(Asn)/glutamyl-tRNA(Gln) amidotransferase subunit C: gatC.
Glycine => Glycyl-tRNA(Gly). ATP + Glycine + tRNA(Gly) <=> AMP + Diphosphate + Glycyl-tRNA(Gly) (R03654, EC 6.1.1.14). Catalysed by glycyl-tRNA synthetase beta chain: glyS (Q9293_11345).
L-Histidine => L-Histidyl-tRNA(His). ATP + L-Histidine + tRNA(His) <=> AMP + Diphosphate + L-Histidyl-tRNA(His) (R03655, EC 6.1.1.21). Catalysed by histidyl-tRNA synthetase: hisS (Q9293_13260).
L-Isoleucine => L-Isoleucyl-tRNA(Ile). ATP + L-Isoleucine + tRNA(Ile) <=> AMP + Diphosphate + L-Isoleucyl-tRNA(Ile) (R03656, EC 6.1.1.5). Catalysed by isoleucyl-tRNA synthetase: ileS (Q9293_08040).
L-Leucine => L-Leucyl-tRNA. ATP + L-Leucine + tRNA(Leu) <=> AMP + Diphosphate + L-Leucyl-tRNA (R03657, EC 6.1.1.4). Catalysed by leucyl-tRNA synthetase: leuS (Q9293_01070).
L-Lysine => L-Lysyl-tRNA. ATP + L-Lysine + tRNA(Lys) <=> AMP + Diphosphate + L-Lysyl-tRNA (R03658, EC 6.1.1.6). Catalysed by lysyl-tRNA synthetase, class II: lysS (Q9293_02250).
L-Methionine => L-Methionyl-tRNA. ATP + L-Methionine + tRNA(Met) <=> AMP + Diphosphate + L-Methionyl-tRNA (R03659, EC 6.1.1.10). Catalysed by methionyl-tRNA synthetase: metG (Q9293_08470).
L-Phenylalanine => L-Phenylalanyl-tRNA(Phe). ATP + L-Phenylalanine + tRNA(Phe) <=> AMP + Diphosphate + L-Phenylalanyl-tRNA(Phe) (R03660, EC 6.1.1.20). Catalysed by phenylalanyl-tRNA synthetase alpha chain: pheS (Q9293_17635).
L-Proline => L-Prolyl-tRNA(Pro). ATP + L-Proline + tRNA(Pro) <=> AMP + Diphosphate + L-Prolyl-tRNA(Pro) (R03661, EC 6.1.1.15). Catalysed by prolyl-tRNA synthetase: proS (Q9293_07525).
L-Serine => L-Seryl-tRNA(Ser). ATP + L-Serine + tRNA(Ser) <=> AMP + Diphosphate + L-Seryl-tRNA(Ser) (R03662, EC 6.1.1.11). Catalysed by seryl-tRNA synthetase: serS (Q9293_01310).
L-Threonine => L-Threonyl-tRNA(Thr). ATP + L-Threonine + tRNA(Thr) <=> AMP + Diphosphate + L-Threonyl-tRNA(Thr) (R03663, EC 6.1.1.3). Catalysed by threonyl-tRNA synthetase: thrS (Q9293_17655).
L-Tryptophan => L-Tryptophanyl-tRNA(Trp). ATP + L-Tryptophan + tRNA(Trp) <=> AMP + Diphosphate + L-Tryptophanyl-tRNA(Trp) (R03664, EC 6.1.1.2). Catalysed by tryptophanyl-tRNA synthetase: trpS (Q9293_07585).
L-Aspartate => L-Aspartyl-tRNA(Asp). tRNA(Asp) + L-Aspartate + ATP <=> L-Aspartyl-tRNA(Asp) + Diphosphate + AMP (R05577, EC 6.1.1.12). Catalysed by aspartyl-tRNA synthetase: aspS (Q9293_13300).
L-Glutamate => L-Glutamyl-tRNA(Glu). tRNA(Glu) + L-Glutamate + ATP <=> L-Glutamyl-tRNA(Glu) + Diphosphate + AMP (R05578, EC 6.1.1.17). Catalysed by glutamyl-tRNA synthetase: gltX (Q9293_02645).
L-Serine => L-Seryl-tRNA(Sec). ATP + L-Serine + tRNA(Sec) <=> AMP + Diphosphate + L-Seryl-tRNA(Sec) (R08218, EC 6.1.1.11). Catalysed by seryl-tRNA synthetase: serS.

[Other genes on the map]
Q9293_16635: tRNA-Trp [K14235]
